Organism: Komagataeibacter swingsii. Proteins placed by automatic annotation (unreviewed entries).

Member: N-acetylmuramic acid 6-phosphate etherase (EC 4.2.1.126). Genes: murQ (CFR76_12720, A0A2V4R9V0)
  N-acetyl-D-muramate 6-phosphate + H2O = N-acetyl-D-glucosamine 6-phosphate + (R)-lactate [RHEA:26410]

Pathway: N-acetylmuramate degradation (amino-sugar metabolism) in Komagataeibacter swingsii.
